seleno-amino acid biosynthesis (plants)

Organism: Aegilops tauschii
Source: WheatdCyc enzyme list, placed on PMN pathways by enzyme name (computationally predicted pathway/genome database)

Identifier: PWY-6936
Synonyms: Se-amino acid biosynthesis; L-selenocysteine and L-selenomethionine biosynthesis
Pathway class: Other Amino Acid Biosynthesis
Evidence in the reference record: computational

Summary (from the reference record of this pathway):
General Background Selenium is an essential micronutrient for animals and humans but has not yet been proven to be an essential micronutrient for land plants [PMID 11683552, 16307305]. There is evidence, however, of Chlamydomonas proteins that contains a selenocysteine residue suggesting that algal species might also require Se0 [PMID 17105189, 12110581]. The health requirement of Se0 for humans and animals can be met by crops and forage plants that contain selenocompounds. Helianthus annuus among the oilseed crops was shown to be a good source for this micronutrient [PMID 15012198]. In addition, there is evidence that certain seleno-compounds, including selenomethionine, have anti-carcinogenic properties [PMID 14748935]. Despite its importance as a micronutrient, higher concentrations of Se0 are toxic to humans, other animals, and plants largely because transporters and enzymes involved in sulfur and sulfo-compound metabolism can often erroneously substitute Se0 for sulfur and can misincorporate seleno-amino acids into proteins [PMID 21913064, 12753978, 16661781]. In general, plants take up both selenate and selenite from soil. A series of reduction steps converts selenate to selenide / hydrogen selenide and this is assimilated into the seleno-amino acids selenocysteine and selenomethionine [PMID 19309459]. In Se accumulator plants, these seleno-amino acids may be modified to create organic seleno-compounds for storage. Seasonal weeds like Silene gallica and Avena sterilis ludoviciana along with perennial weeds like Cirsium arvense employ this strategy and accumulate high amounts of Se0 [PMID 19800657]. Se accumulation can help to protect plants against attacks by prairie dogs, insects, and fungi (see refs in [PMID 21628258]). Other plants, like Arabidopsis thaliana col generate seleno-compounds as well, but rather than storing them, they transform them into less toxic volatile compounds such as dimethyl selenide (DMSe) that can then be released from the plants [PMID 10759525]. This process is also called phytovolatilization [PMID 19656903]. While these strategies directly benefit the plants that employ them, they can also be put to use for the phytoremediation of seleniferous soils that contain dangerously high amounts of Se0. Numerous insights into endogenous seleno-compound metabolism in plants have been gained through efforts to engineer plants that show improved selenium phytoremediation abilities [PMID 15005814, 19800657, 19893365, 17445958, 10759525]. About this pathway Selenocysteine formation likely parallels the cysteine biosynthetic pathway in plants, and may use many of the same enzymes.The first step in cysteine biosynthesis involes a serine acetyltransferase (SAT). While there is definite evidence of enzymes capable of producing O-acetyl-L-serine in Arabidopsis and many other plant species, these enzymes have not yet been explicitly linked to selenium metabolism in planta. In fact, when SAT activity is compared across different Astragalus species that accumulate vastly different levels of selenium, no correlation is detected [PMID 15941393]. Selenocysteine formation is likely to be catalyzed by O-acetyl-L-serine (thiol) lyase (OAS-TL) enzymes and selenocysteine production in the presence of O-acteyl-serine has been measured in a number of plants including including Pisum sativum (pea), clover, and several Astralagus species. This activity could be competitively inhibited by sulfur, and conversely, cysteine biosynthesis could be competetively inhibited by selenium, arguing that these reactions are catalyzed by the same enzymes. Direct evidence for OAS-TL-based production of selenocysteine has only been demonstrated in the bacteria Paracoccus denitrificans to date [PMID 14692], but it is likely that plant OAS-TLs catalyze this reaction, too. L-selenocystathionine production probably depends on the activity of the cystathionine synthase enzymes that play a comparable role in sulfate metabolism. Over-expression of an Arabidopsis CGS1 enzyme in Brassica juncea appears to increase flux through this pathway and leads to higher levels of volatile selenium compound production [PMID 14618405]. Evidence for activity of the next enzyme in the pathway, β-(seleno)cystathionine lyase can be detected in plant extracts from several species including selenium non-accumulators, such as spinach (see L-cystathione β-lyase / β L-selenocystathionase ), pea and Se accumulators, such as Astragalus bisulcatus. As seen for many other enzymes in this pathway, it is active with both the sulfur and selenium analogs. The final step toward selenomethionine biosynthesis could be catalyzed by at least three different types of enzymes if the proteins involved in methionine biosynthesis II also participate in selenomethionine (Se-Met) metabolism. For instance, E.coli has both cobalamin-dependent (2.1.1.13) and cobalamin-independent enzymes (2.1.1.14) that can catalyze the formation of Se-Met [PMID 11078203]. No cobalamin-independent candidates have been found in Arabidopsis. On the other hand, it does have three cobalamin-independent methionine synthases (see 2.1.14) which could also potentially accept selenohomocysteine, but their role in seleno-amino acid biosynthesis has not yet been tested [PMID 15024005]. These seleno-amino acids can be misincorporated during protein synthesis. To prevent this, selenium accumulating or hyperaccumulating plants typically transform them into non-coding seleno-amino acids, such as Se-methylselenocysteine or other related compounds. Non-accumulating plants employ a different strategy and further metabolize these seleno-amino acids into the production of volatile compounds that can be released into the atmosphere [PMID 16307305].

Reactions in order:
1. L-serine + acetyl-CoA => O-acetyl-L-serine + coenzyme A (EC 2.3.1.30; SERINE-O-ACETTRAN-RXN)
   no enzyme is linked to this step in the database
2. O-acetyl-L-serine + hydrogen selenide => L-selenocysteine + acetate + H+ (EC 2.5.1.47; RXN-12726)
   no enzyme is linked to this step in the database
3. L-selenocysteine + O-phospho-L-homoserine => phosphate + L-selenocystathionine (EC 2.5.1; RXN-12728)
   no enzyme is linked to this step in the database
4. L-selenocystathionine + H2O => seleno-L-homocysteine + pyruvate + ammonium (EC 4.4.1.13; RXN-12729)
   enzyme: cysteine-S-conjugate beta-lyase, encoded by AET7Gv20885000, AET5Gv20470600
5. seleno-L-homocysteine + 5-methyltetrahydropteroyl tri-L-glutamate => L-selenomethionine + tetrahydropteroyl tri-L-glutamate (EC 2.1.1.14; RXN-12730)
   no enzyme is linked to this step in the database

Genes (2): AET7Gv20885000, AET5Gv20470600
